Chromatin organisation > histone chaperone activities > FACT histone chaperone complex
Triticum turgidum, MapMan bin assignment (PLAZA 5.0)

Identifier: 12.2.2
Parent bin: Chromatin organisation > histone chaperone activities
Child terms with annotated genes: Chromatin organisation > histone chaperone activities > FACT histone chaperone complex > component SPT16 (4); Chromatin organisation > histone chaperone activities > FACT histone chaperone complex > component SSRP (4)

Chromatin organisation > histone chaperone activities > FACT histone chaperone complex > component SPT16 (4):
TRITD2Av1G015480, TRITD2Bv1G020740, TRITD7Av1G061070, TRITD7Bv1G038430

Chromatin organisation > histone chaperone activities > FACT histone chaperone complex > component SSRP (4):
TRITD1Bv1G064040, TRITD1Av1G055160, TRITD3Bv1G044650, TRITD3Av1G035240
